Detoxification

Organism: Cajanus cajan
Source: Plant Reactome R-CCA-9613003

Inferred computationally, by protein orthology, from the curated rice pathway; names of forms and residue numbers follow that pathway's proteins.

Parent pathway: Metabolism and regulation
Child pathways:
- Reactive oxygen species (ROS) homeostasis

Genes (sub-pathways included) (16): C.cajan_06799, C.cajan_08402, C.cajan_08421, C.cajan_10167, C.cajan_10716, C.cajan_10731, C.cajan_10734, C.cajan_10736, C.cajan_13654, C.cajan_16255, C.cajan_21451, C.cajan_21594, C.cajan_37357, C.cajan_42368, C.cajan_42710, C.cajan_46566
Oryza sativa Japonica Group genes: CPK13, CPK5, RBOHE, RBOHF